Organism: Beta vulgaris
Source: MapMan bin assignment (PLAZA 5.0)

Genes assigned to this bin (1):
- EL10Ac9g21435

MapMan bin: Protein translocation > nucleus > nucleocytoplasmic transport > nuclear pore complex (NPC) > inner ring > scaffold nucleoporin (NUP188)
Identifier: 23.5.1.1.2.2
Parent bin: Protein translocation > nucleus > nucleocytoplasmic transport > nuclear pore complex (NPC) > inner ring
